Polyisoprenoid biosynthesis

Organism: Amborella trichopoda
Source: Plant Reactome R-ATR-1119367; GO: isoprenoid biosynthetic process (GO:0008299)

Inferred computationally, by protein orthology, from the curated rice pathway; names of forms and residue numbers follow that pathway's proteins.

Parent pathway: Secondary metabolism

Steps (the source gives no order):

1. isopentenyl-diphosphate delta-isomerase
Inputs: IPPP
Outputs: DMAPP
Location: plastid stroma
Catalysed by: LOC18430011, isopentenyl-diphosphate delta-isomerase activity (EC 5.3.3.2)
Where:
  IPPP = isopentenyl diphosphate(3-)
  DMAPP = prenyl diphosphate
Follows, from another pathway: 1-hydroxy-2-methyl-2-(E)-butenyl 4-diphosphate+NAD(P)H+H+->delta3-isopentenyl-PP+NAD(P)++H2O (in Methylerythritol phosphate pathway)

2. a trans-polyisoprenyln-PP+delta3-isopentenyl-PP->a trans-polyisoprenyln-PP+diphosphate
Inputs: a trans-polyisoprenyln-PP + IPPP
Outputs: a trans-polyisoprenyln-PP + PPi
Location: plastid stroma
Catalysed by: LOC18430924, transferase activity, transferring alkyl or aryl (other than methyl) groups (EC 2.5, 2.5.1)

3. di-trans,poly-cis-decaprenylcistransferase
Inputs: a cis,trans-polyisoprenyln-PP + IPPP
Outputs: a cis,trans-polyisoprenyln-PP + PPi
Location: plastid stroma
Catalysed by: Homologues of dehydrodolichyl diphosphate synthase (LOC_OS07G41680.1), transferase activity, transferring alkyl or aryl (other than methyl) groups (EC 2.5, 2.5.1)
Where:
  Homologues of dehydrodolichyl diphosphate synthase (LOC_OS07G41680.1) = any of LOC18445551, LOC18442079

Genes (4): LOC18430011, LOC18430924, LOC18442079, LOC18445551